Cell wall organisation > lignin > monolignol biosynthesis > Cyt-P450 hydroxylase scaffold protein (MSBP)
Sequoiadendron giganteum, MapMan bin assignment (PLAZA 5.0)

Identifier: 21.6.1.9
Parent bin: Cell wall organisation > lignin > monolignol biosynthesis

Genes assigned to this bin (4):
SEGI_06574, SEGI_38520, SEGI_26643, SEGI_23922
